MapMan bin: RNA biosynthesis > RNA polymerase II-dependent transcription > transcription co-activation > SAGA complex > HAT histone acetyltransferase module > component GCN5/ADA4
Species: Allium sativum
Database: MapMan bin assignment (PLAZA 5.0)
Identifier: 15.3.4.3.1.1
Parent bin: RNA biosynthesis > RNA polymerase II-dependent transcription > transcription co-activation > SAGA complex > HAT histone acetyltransferase module

Genes assigned to this bin (1):
- Asa0G04842
